Glutathione metabolism - Thermoanaerobacter sp. X514
KEGG pathway tex00480
Organism: Thermoanaerobacter sp. X514 (Prokaryotes > Bacteria > Clostridia > Thermoanaerobacter)
Derived from the reference map by orthology, which does not show that the pathway is active here.
Class: Metabolism > Metabolism of other amino acids

Reactions:
5-Oxoproline => L-Glutamate. ATP + 5-Oxoproline + 2 H2O <=> ADP + Orthophosphate + L-Glutamate (R00251, EC 3.5.2.9). Catalysed by 5-oxoprolinase (ATP-hydrolysing) subunit A: Teth514_1594.
NADP+ => NADPH. Isocitrate + NADP+ <=> 2-Oxoglutarate + CO2 + NADPH + H+ (R00267, EC 1.1.1.42). Catalysed by isocitrate dehydrogenase: Teth514_0327.
NADP+ => NADPH. 6-Phospho-D-gluconate + NADP+ <=> D-Ribulose 5-phosphate + CO2 + NADPH + H+ (R01528, EC 1.1.1.44). Catalysed by 6-phosphogluconate dehydrogenase: Teth514_1416, Teth514_1081, Teth514_0139.
NADP+ => NADPH. beta-D-Glucose 6-phosphate + NADP+ <=> D-Glucono-1,5-lactone 6-phosphate + NADPH + H+ (R02736, EC 1.1.1.363, 1.1.1.49). Catalysed by glucose-6-phosphate 1-dehydrogenase: Teth514_1417.
Putrescine => Spermidine. S-Adenosylmethioninamine + Putrescine <=> 5'-Methylthioadenosine + Spermidine (R01920, EC 2.5.1.16). Catalysed by spermidine synthase: Teth514_1580.
Cadaverine => Aminopropylcadaverine. S-Adenosylmethioninamine + Cadaverine <=> 5'-Methylthioadenosine + Aminopropylcadaverine (R08359, EC 2.5.1.16). Catalysed by spermidine synthase: Teth514_1580.
